D-glycero-D-manno-heptose 7-phosphate biosynthesis in Thioalkalivibrio denitrificans

Class: Carbohydrate biosynthesis. Proteins placed by automatic annotation (unreviewed entries).

Sub-pathway: D-glycero-alpha-D-manno-heptose 7-phosphate and D-glycero-beta-D-manno-heptose 7-phosphate from sedoheptulose 7-phosphate
Step 1 of 1: D-sedoheptulose-7-phosphate isomerase (EC 5.3.1.28). Genes: gmhA (B1C78_11315, A0A1V3NEI0)
  2 D-sedoheptulose 7-phosphate = D-glycero-alpha-D-manno-heptose 7-phosphate + D-glycero-beta-D-manno-heptose 7-phosphate [RHEA:27489]
